# Carbohydrate metabolism > oxidative pentose phosphate pathway > non-oxidative phase > transaldolase

Organism: Oryza sativa Japonica Group
Source: MapMan bin assignment (MapMan store resource 541)

Genes assigned to this bin (1):
- LOC4327239 (transaldolase)

Identifier: 3.9.2.4
Parent bin: Carbohydrate metabolism > oxidative pentose phosphate pathway > non-oxidative phase
